One subsystem of EMBL GEMs Paenibacillus dendritiformis C454, a genome-scale metabolic model of Paenibacillus dendritiformis C454: 4 reactions and 11 genes.
The model file names no subsystems; reactions are grouped by the subsystem or pathway that their identifiers have in BiGG, VMH, KEGG or MetaCyc, so a group may be only a fragment of its pathway.

1. FMN reductase  NADPH dependent
   FMN + H+ + NADPH → NADP+ + Flavin mononucleotide reduced  (cytosol)

2. Menaquinol oxidase  71 protons
   2 H+ [cytosol] + 0.5 O2 [cytosol] + Menaquinol 7 [cytosol] → H2O [cytosol] + 2 H+ [extracellular space] + Menaquinone 7 [cytosol]
   Genes: (WP_006676197.1 and WP_006676198.1) or (WP_006678790.1 and WP_006678791.1)

3. NADH dehydrogenase  Menaquinone 7  no proton
   H+ + NADH + Menaquinone 7 → NAD+ + Menaquinol 7  (cytosol)
   Genes: WP_006676060.1 or WP_006677072.1 or WP_040730619.1

4. Menauinol oxidase  72 protons
   4 H+ [cytosol] + 0.5 O2 [cytosol] + Menaquinol 7 [cytosol] → H2O [cytosol] + 4 H+ [extracellular space] + Menaquinone 7 [cytosol]
   Genes: WP_006679560.1 and WP_006679561.1 and qoxD [WP_006679562_1] and WP_040734230.1

Genes: WP_006676197.1, WP_006676198.1, WP_006678790.1, WP_006678791.1, WP_006679560.1, WP_006679561.1, qoxD, WP_040734230.1, WP_006676060.1, WP_006677072.1, WP_040730619.1

Subsystem: Membrane bioenergetics